Glycerolipid metabolism - Paucibacter sediminis
KEGG pathway pais00561
Organism: Paucibacter sediminis (Prokaryotes > Bacteria > Betaproteobacteria > Roseateles)
Projected from a reference pathway through KEGG orthologs, so not all of it need apply to this organism.
Only part of this genome's gene assignments is listed here.
Class: Metabolism > Lipid metabolism

## Reactions
Glycerol => sn-Glycerol 3-phosphate. ATP + Glycerol <=> ADP + sn-Glycerol 3-phosphate (R00847, EC 2.7.1.30). Catalysed by glycerol kinase: glpK (PFX98_08925).
Acyl phosphate + sn-Glycerol 3-phosphate => 1-Acyl-sn-glycerol 3-phosphate. Acyl phosphate + sn-Glycerol 3-phosphate <=> 1-Acyl-sn-glycerol 3-phosphate + Orthophosphate (R12241, EC 2.3.1.275). Catalysed by acyl phosphate:glycerol-3-phosphate acyltransferase: plsY (PFX98_14810).
1,2-Diacyl-sn-glycerol => Phosphatidate. ATP + 1,2-Diacyl-sn-glycerol <=> ADP + Phosphatidate (R02240, EC 2.7.1.107). Catalysed by diacylglycerol kinase (ATP): PFX98_23855.
Acyl-[acyl-carrier protein] => Acyl phosphate. Acyl-[acyl-carrier protein] + Orthophosphate <=> Acyl phosphate + Acyl-carrier protein (R12240, EC 2.3.1.274). Catalysed by phosphate acyltransferase: plsX (PFX98_13740).
